Polyketide sugar unit biosynthesis - Aspergillus luchuensis
KEGG pathway aluc00523
Organism: Aspergillus luchuensis (Eukaryotes > Fungi > Ascomycetes > Eurotiomycetes)
Derived from the reference map by orthology, which does not show that the pathway is active here.
Class: Metabolism > Metabolism of terpenoids and polyketides

Reactions:
* dTDP-4-dehydro-beta-L-rhamnose => dTDP-L-rhamnose. dTDP-L-rhamnose + NADP+ <=> dTDP-4-dehydro-beta-L-rhamnose + NADPH + H+ (R02777, EC 1.1.1.133). Catalysed by dTDP-4-dehydrorhamnose reductase: AKAW2_10899A.
* dTDP-4-oxo-6-deoxy-D-glucose => dTDP-L-rhamnose. dTDP-L-rhamnose + NADP+ <=> dTDP-4-oxo-6-deoxy-D-glucose + NADPH + H+ (R08935, EC 1.1.1.-). Catalysed by 3,5-epimerase/4-reductase: AKAW2_40026A.

Compounds on the reference map, across all species:
D-Glucose 1-phosphate; dTDP-4-dehydro-beta-L-rhamnose; dTDP-glucose; dTDP-6-deoxy-beta-L-talose; dTDP-L-rhamnose; dTDP-4-amino-4,6-dideoxy-D-glucose; dTDP-D-glucuronate; dTDP-3,4-dioxo-2,6-dideoxy-D-glucose; dTDP-D-fucose; dTDP-4-dimethylamino-4,6-dideoxy-5-C-methyl-D-allose; dTDP-4-oxo-5-C-methyl-L-rhamnose; dTDP-4-amino-4,6-dideoxy-5-C-methyl-D-allose; dTDP-4-oxo-6-deoxy-D-glucose; dTDP-3-oxo-6-deoxy-D-glucose; dTDP-3-oxo-4,6-dideoxy-D-glucose; dTDP-3-amino-3,4,6-trideoxy-D-glucose; dTDP-D-desosamine; dTDP-6-deoxy-D-allose; dTDP-3-methyl-4-oxo-2,6-dideoxy-L-allose; dTDP-L-mycarose; Maltol; dTDP-L-megosamine; dTDP-L-olivose; dTDP-L-oleandrose; dTDP-4-oxo-2,6-dideoxy-D-glucose; dTDP-3-amino-3,6-dideoxy-D-glucose; dTDP-4-oxo-6-deoxy-D-allose; dTDP-4-oxo-2,6-dideoxy-L-mannose; dTDP-4-oxo-2,6-dideoxy-D-allose; dTDP-D-mycaminose; dTDP-3-amino-2,3,6-trideoxy-4-keto-D-glucose; dTDP-5-dimethyl-L-lyxose; dTDP-3-oxo-2,6-dideoxy-D-glucose; dTDP-2,6-dideoxy-D-kanosamine; dTDP-D-angolosamine; dTDP-4-oxo-2,3,6-trideoxy-D-glucose; dTDP-4-amino-2,3,4,6-tetradeoxy-D-glucose; dTDP-D-forosamine; dTDP-3-methyl-4-oxo-2,6-dideoxy-D-glucose; dTDP-3-amino-3,6-dideoxy-alpha-D-galactopyranose; dTDP-3-dimethylamino-3,6-dideoxy-alpha-D-galactopyranose; dTDP-3-dehydro-6-deoxy-alpha-D-galactopyranose; dTDP-3-acetamido-3,6-dideoxy-alpha-D-galactopyranose; dTDP-alpha-D-fucofuranose; dTDP-3-O-methyl-4-oxo-2,6-dideoxy-L-mannose; dTDP-3-N,N-dimethylamino-2,3,6-trideoxy-4-keto-D-glucose; dTDP-3-N,N-dimethylamino-4-oxo-2,3,6-trideoxy-L-allose; dTDP-4-hydroxyamino-4,6-dideoxy-alpha-D-glucose; dTDP-4-deoxy-4-thio-alpha-D-digitoxose; dTDP-3-O-methyl-beta-L-rhamnose; dTDP-4-oxo-alpha-D-xylose; dTDP-4-oxo-2-deoxy-alpha-D-pentos-2-ene; dTDP-4-oxo-2-deoxy-beta-L-xylose; dTDP-4-amino-2,4-dideoxy-beta-L-xylose; dTDP-4-methylamino-2,4-dideoxy-beta-L-xylose; dTDP-4-ethylamino-3-O-methyl-2,4-dideoxy-L-threo-pentopyranose; dTDP-3-methyl-4-oxo-alpha-D-ribopyranose; dTDP-madurosamine

Related pathways:
* Staurosporine biosynthesis; Amino sugar and nucleotide sugar metabolism
